phosphatidylcholine biosynthesis I

Organism: Malus domestica
Source: MdomesticaCyc enzyme list, placed on PMN pathways by enzyme name (computationally predicted pathway/genome database)

Reactions in order:
1. choline + ATP => H+ + phosphocholine + ADP (EC 2.7.1.32; CHOLINE-KINASE-RXN)
   enzyme: choline kinase, encoded by MD05G1034200
2. H+ + phosphocholine + CTP => CDP-choline + diphosphate (EC 2.7.7.15; 2.7.7.15-RXN)
   enzyme: CTP:phosphocholine cytidylyltransferase, encoded by MD05G1247800, MD09G1140000, MD10G1228600, MD17G1129400
3. a 1,2-diacyl-sn-glycerol + CDP-choline => a phosphatidylcholine + CMP + H+ (EC 2.7.8.2; RXN-5781)
   enzyme: diacylglycerol cholinephosphotransferase, encoded by MD12G1007000, MD16G1057500, MD17G1115200, MD17G1212200

Genes (9): MD05G1034200, MD05G1247800, MD09G1140000, MD10G1228600, MD17G1129400, MD12G1007000, MD16G1057500, MD17G1115200, MD17G1212200

Identifier: PWY3O-450
Synonyms: CDP-choline pathway; Kennedy pathway
Pathway class: Phosphatidylcholine Biosynthesis
Evidence in the reference record: author statement, computational
References: PMID 16807089

Summary (from the reference record of this pathway):
General Background Phosphatidylcholine is one of the major constituents of membrane phospholipids in eukaryotes (see superpathway of phospholipid biosynthesis II (plants)). It is also present in the membranes of some bacteria. The phosphatidylcholine biosynthetic pathways vary among different organisms. At least four alternative routes have been reported in plants (see 1-4 below, [PMID 16666397, 16666464, 11115895, 7998981, 15147879]). Additional routes were reported in animals and yeast (see 1 and 5 below, [PMID 438165, 16246068] and reviewed in [PMID 18204095, 17010666]) and bacteria (see 1, 5 and 6 below, [PMID 10858449, 14756787] and reviewed in [PMID 14663079, 20656373]). 1) The first pathway (depicted here) is a branch of the Kennedy pathway for the de novo biosynthesis of phosphatidylethanolamine (a phosphatidylethanolamine) and phosphatidylcholine (a phosphatidylcholine) in eukaryotes (reviewed in [PMID 20503434]) (see also phosphatidylethanolamine biosynthesis II). 2) The second pathway (phosphatidylcholine biosynthesis II) depends on three consecutive N-methylation steps that are carried out on phospho-bases, phosphoethanolamine, phospho-N-methylethanolamine, and phospho-N-dimethylethanolamine. 3) The third pathway (phosphatidylcholine biosynthesis III) depends on an initial N-methylation with phospho-base phosphoethanolamine, and followed by two downstream N-methylations on phosphatidyl-bases, phosphatidyl-N-methylethanolamine and phosphatidyl-N-dimethylethanolamine. In plants, phosphatidyl-N-methylethanolamine is believed to be derived from CDP-methylethanolamine, whereas in animals, it is a direct methylation product from phosphatidylethanolamine [PMID 438165]. 4) The fourth pathway (phosphatidylcholine biosynthesis IV) depends on two N-methylations with phospho-base phosphoethanolamine and phospho-N-methylethanolamine, followed by a downstream N-methylation on phosphatidyl-base phosphatidyl-N-dimethylethanolamine. 5) The fifth pathway (phosphatidylcholine biosynthesis V) depends on the direct conversion of the phosphatidyl-base phosphatidylethanolamine to phosphatidylcholine by successive methylations. 6) The sixth pathway (phosphatidylcholine biosynthesis VI) involves a one-step direct condensation of choline with CDP-diacylglycerol to form phosphatidylcholine by the bacterial enzyme phosphatidylcholine synthase (EC 2.7.8.24). About This Pathway This pathway depends on choline kinase and on the availability of choline. Animals obtain choline, an essential nutrient, primarily from the diet. They can also produce choline by conversion of phosphatidylethanolamine to phosphatidylcholine (see 5 above) followed by catabolism of phosphatidylcholine to choline (see pathway phospholipases) (reviewed in [PMID 18204095]). The yeast Saccharomyces cerevisiae also utilizes the pathway shown here, although the methylation pathway shown in phosphatidylcholine biosynthesis V is its primary pathway. In the pathway shown here, either exogenous choline is taken up by active transport, or endogenous choline can be obtained from phosphatidylcholine turnover (reviewed in [PMID 17010666, 16246068]). It is generally accepted that plants produce phosphatidylcholine via a mixed CDP-choline and methylation pathway (in [PMID 15147879]) (see pathway superpathway of phosphatidylcholine biosynthesis). Choline kinase activity has been reported from a number of plants such as Arabidopsis [PMID 15147879], soybean [PMID 8934624] and castor bean [PMID 2925673]. In Arabidopsis, this pathway is significant when the plants are under salt stress [PMID 2925673]. In addition, this pathway has been identified in the bacterium Treponema denticola [PMID 14756787].
